One subsystem of Path2Models BMID000000140528, a genome-scale metabolic model of Drosophila erecta: 14 reactions and 32 genes.
The model assigns no subsystems; reactions are grouped by the KEGG pathway of their KEGG reaction, so a group may be only a fragment of its pathway. Arrows are two-way because the pipeline did not curate directions.

reaction | equation | compartment | EC | gene rule | PMID
Butanoyl-CoA:oxygen 2-oxidoreductase | H(+) + crotonoyl-CoA(4-) + FADH2 <-> H(+) + butanoyl-CoA + FAD | intracellular | 1.3.3.6, 1.3.8.1, 1.3.8.7, 1.3.99.-, 1.3.99.2, 1.3.99.3 | LOC6545091 or Arc42 or Mcad or LOC6551554 or LOC6549492 or ACOX1 or Acox57D-p or Acox57D-d or Acox3 | -
Butanoyl-CoA:(acceptor) 2,3-oxidoreductase | H(+) + NADH(2-) + crotonoyl-CoA(4-) <-> butanoyl-CoA + NAD(+) | intracellular | 1.3.1.44, 1.3.8.1, 1.3.99.2 | Arc42 or LOC6545091 or Mcad or LOC6551554 or LOC6549492 or ACOX1 or Acox57D-p or Acox57D-d or Acox3 | -
(S)-3-Hydroxybutanoyl-CoA hydro-lyase | H2O + crotonoyl-CoA(4-) <-> (S)-3-hydroxybutanoyl-CoA(4-) | intracellular | 4.2.1.-, 4.2.1.116, 4.2.1.17, 4.2.1.55 | Echs1 or Mtpalpha | -
succinyl-CoA:acetoacetate CoA-transferase | acetoacetate + succinyl-CoA(5-) <-> acetoacetyl-CoA(4-) + succinate(2-) | intracellular | 2.8.3.5 | SCOT | -
Acetyl-CoA:acetyl-CoA C-acetyltransferase | CoA + acetoacetyl-CoA(4-) <-> 2 acetyl-CoA(4-) | intracellular | 2.3.1.16, 2.3.1.9 | Acat2 or Acat1 | -
acetyl-CoA:acetoacetyl-CoA C-acetyltransferase (thioester-hydrolysing, carboxymethyl-forming) | H(+) + CoA + (3S)-3-hydroxy-3-methylglutaryl-CoA(5-) <-> acetoacetyl-CoA(4-) + H2O + acetyl-CoA(4-) | intracellular | 2.3.3.10, 4.1.3.5 | LOC6548682 | -
(S)-3-hydroxy-3-methylglutaryl-CoA acetoacetate-lyase (acetyl-CoA-forming) | acetoacetate + acetyl-CoA(4-) <-> (3S)-3-hydroxy-3-methylglutaryl-CoA(5-) | intracellular | 4.1.3.4 | LOC6542007 | -
Acetyl-CoA:formate C-acetyltransferase | CoA + pyruvate <-> acetyl-CoA(4-) + formate | intracellular | 1.97.1.4, 2.3.1.54 | muc or Pdhb or LOC6546358 or Pdha or LOC6550977 | -
pyruvate:ferredoxin 2-oxidoreductase (CoA-acetylating) | H(+) + CO(2) + reduced ferredoxin + acetyl-CoA(4-) <-> CoA + oxidized ferredoxin + pyruvate | intracellular | 1.2.7.-, 1.2.7.1 | muc or Pdhb or LOC6546358 or Pdha or LOC6550977 | -
4-aminobutyrate transaminase (pyruvate dependent) | 4-oxobutanoate + L-alanine zwitterion <-> 4-aminobutanoate + pyruvate | intracellular | 2.6.1.-, 2.6.1.96 | Gabat | -
4-aminobutanoate:2-oxoglutarate aminotransferase | 4-oxobutanoate + L-glutamate <-> 4-aminobutanoate + 2-oxoglutarate | intracellular | 2.6.1.19 | Gabat | -
L-glutamate 1-carboxy-lyase (4-aminobutanoate-forming) | H(+) + L-glutamate <-> CO(2) + 4-aminobutanoate | intracellular | 4.1.1.15, 4.1.1.19 | Gad1 or black | -
2-Hydroxyglutarate:(acceptor) 2-oxidoreductase | H(+) + 2-hydroxyglutarate(2-) + FAD <-> H(+) + 2-oxoglutarate + FADH2 | intracellular | 1.1.99.2 | L2HGDH | -
Succinate:ubiquinone oxidoreductase | succinate(2-) + Ubiquinone <-> Ubiquinol + fumarate(2-) | intracellular | 1.3.5.1 | SdhD or SdhAL or SdhC or SdhCL or SdhBL or SdhA or SdhB | -

Subsystem: Butanoate metabolism